Thiamine diphosphate biosynthesis in Weizmannia acidilactici

Class: Cofactor biosynthesis. Proteins placed by automatic annotation (unreviewed entries).

Sub-pathway: 4-methyl-5-(2-phosphoethyl)-thiazole from 5-(2-hydroxyethyl)-4-methylthiazole
Step 1 of 1: hydroxyethylthiazole kinase (EC 2.7.1.50). Genes: thiM (BpJC7_15340, A0A5J4JEV9)
  5-(2-hydroxyethyl)-4-methylthiazole + ATP = 4-methyl-5-(2-phosphooxyethyl)-thiazole + ADP + H(+) [RHEA:24212]

Sub-pathway: thiamine phosphate from 4-amino-2-methyl-5-diphosphomethylpyrimidine and 4-methyl-5-(2-phosphoethyl)-thiazole
Step 1 of 1: thiamine phosphate synthase (EC 2.5.1.3). Genes: thiE (BpJC7_15320, A0A5J4JFI2)
  2-[(2R,5Z)-2-carboxy-4-methylthiazol-5(2H)-ylidene]ethyl phosphate + 4-amino-2-methyl-5-(diphosphooxymethyl)pyrimidine + 2 H(+) = thiamine phosphate + CO2 + diphosphate [RHEA:47844]
  2-(2-carboxy-4-methylthiazol-5-yl)ethyl phosphate + 4-amino-2-methyl-5-(diphosphooxymethyl)pyrimidine + 2 H(+) = thiamine phosphate + CO2 + diphosphate [RHEA:47848]
  4-methyl-5-(2-phosphooxyethyl)-thiazole + 4-amino-2-methyl-5-(diphosphooxymethyl)pyrimidine + H(+) = thiamine phosphate + diphosphate [RHEA:22328]

Not placed at a step:
Member: tRNA uracil 4-sulfurtransferase (EC 2.8.1.4). Genes: thiI (BpJC7_07530, A0A5J4JG44)
  [ThiI sulfur-carrier protein]-S-sulfanyl-L-cysteine + a uridine in tRNA + 2 reduced [2Fe-2S]-[ferredoxin] + ATP + H(+) = [ThiI sulfur-carrier protein]-L-cysteine + a 4-thiouridine in tRNA + 2 oxidized [2Fe-2S]-[ferredoxin] + AMP + diphosphate [RHEA:24176]
  [ThiS sulfur-carrier protein]-C-terminal Gly-Gly-AMP + S-sulfanyl-L-cysteinyl-[cysteine desulfurase] + AH2 = [ThiS sulfur-carrier protein]-C-terminal-Gly-aminoethanethioate + L-cysteinyl-[cysteine desulfurase] + A + AMP + 2 H(+) [RHEA:43340]
